# Protein homeostasis > ubiquitin-proteasome system > membrane-associated protein degradation > ER-associated protein degradation (ERAD) > delivery to proteasome > ubiquitin shuttling factor (DSK2)

Organism: Medicago truncatula
Source: MapMan bin assignment (PLAZA 5.0)

Genes assigned to this bin (2):
- Medtr5g023830
- Medtr8g073920

Identifier: 19.2.4.2.4.3
Parent bin: Protein homeostasis > ubiquitin-proteasome system > membrane-associated protein degradation > ER-associated protein degradation (ERAD) > delivery to proteasome
